Prephenate biosynthesis in Gracilibacillus ureilyticus

Class: Metabolic intermediate biosynthesis. Proteins placed by automatic annotation (unreviewed entries).

Sub-pathway: prephenate from chorismate
Step 1 of 1: chorismate mutase (EC 5.4.99.5). Genes: SAMN04487944_101341 (A0A1H9LPA7)
  chorismate = prephenate [RHEA:13897]
